Archaeosine-tRNA biosynthesis in Thermococcus aciditolerans

Class: tRNA modification. Proteins placed by automatic annotation (unreviewed entries).

Member: tRNA-guanine(15) transglycosylase (EC 2.4.2.48). Genes: tgtA (FPV09_00255, A0A5C0SH95)
  guanosine(15) in tRNA + 7-cyano-7-carbaguanine = 7-cyano-7-carbaguanosine(15) in tRNA + guanine [RHEA:43164]
Other members. Genes: FPV09_09575 (A0A5C0SLV3)
